Regulation of seed size

Organism: Humulus lupulus
Source: Plant Reactome R-HLH-9035605

Inferred computationally, by protein orthology, from the curated rice pathway; names of forms and residue numbers follow that pathway's proteins.

Parent pathway: Seed development
Child pathways:
- Brassinosteroid signaling
- Auxin signalling

Steps (the source gives no order; links and order are inferred where one step's product is used by another):

Reaction 1: Localization of GRF4
Equation: HUMLU_hap_008521F.g12.t1 [cytosol] → HUMLU_hap_008521F.g12.t1 [nucleoplasm]
Next: step 2

Reaction 2: GRF4 and GIF1 (Transcription factor:coactivator) complex formation
Equation: HUMLU_hap_008521F.g12.t1 + HUMLU_hap_006717F.g1.t1 → GRF4:GIF1
Takes place in: nucleoplasm
Where:
  GRF4:GIF1 = complex of HUMLU_hap_008521F.g12.t1, HUMLU_hap_006717F.g1.t1

Reaction 3: Localization of SPL14
Equation: Homologues of IPA1 (SPL14) [cytosol] → Homologues of IPA1 (SPL14) [nucleoplasm]
Where:
  Homologues of IPA1 (SPL14) = any of HUMLU_hap_004267F.g4.t1, HUMLU_hap_001992F_003.g1.t1, HUMLU_hap_004267F.g3.t2, HUMLU_hap_002404F.g6.t1

Reaction 4: Localization of SPL16
Equation: Homologues of SPL16 [cytosol] → Homologues of SPL16 [nucleoplasm]
Where:
  Homologues of SPL16 = any of HUMLU_hap_004012F_002.g6.t1, HUMLU_hap_000727F_008.g2.t1, HUMLU_hap_008355F.g3.t1

Reaction 5: Localization of GRF6
Equation: HUMLU_hap_006489F.g6.t1 [cytosol] → HUMLU_hap_006489F.g6.t1 [nucleoplasm]

Genes (sub-pathways included) (36): HUMLU_hap_000005F_059.g1.t1, HUMLU_hap_000012F_035.g1.t1, HUMLU_hap_000098F_011.g5.t7, HUMLU_hap_000098F_026.g1.t1, HUMLU_hap_000099F_009.g8.t2, HUMLU_hap_000099F_013.g2.t1, HUMLU_hap_000245F_012.g1.t1, HUMLU_hap_000538F_004.g1.t1, HUMLU_hap_000579F_014.g2.t1, HUMLU_hap_000631F_009.g1.t1, HUMLU_hap_000681F_001.g1.t4, HUMLU_hap_000727F_008.g2.t1, HUMLU_hap_001036F_003.g3.t2, HUMLU_hap_001036F_004.g2.t1, HUMLU_hap_001237F_005.g1.t1, HUMLU_hap_001354F_004.g5.t1, HUMLU_hap_001749F_009.g1.t1, HUMLU_hap_001924F_002.g4.t3, HUMLU_hap_001992F_003.g1.t1, HUMLU_hap_002225F_004.g1.t1, HUMLU_hap_002404F.g6.t1, HUMLU_hap_003214F_001.g4.t1, HUMLU_hap_003258F_001.g3.t1, HUMLU_hap_003735F.g11.t1, HUMLU_hap_004012F_002.g6.t1, HUMLU_hap_004267F.g3.t2, HUMLU_hap_004267F.g4.t1, HUMLU_hap_004996F.g7.t2, HUMLU_hap_006489F.g6.t1, HUMLU_hap_006717F.g1.t1, HUMLU_hap_007275F.g7.t1, HUMLU_hap_007344F.g6.t2, HUMLU_hap_008355F.g3.t1, HUMLU_hap_008521F.g12.t1, HUMLU_hap_009462F_001.g3.t1, HUMLU_hap_010634F_001.g1.t2